One subsystem of Planktothrix_mougeotii_NIVA-CYA_405_net_KBase_model (jackmeersman/ComputationalBiologyResearch), a genome-scale metabolic model of Planktothrix mougeotii: 6 reactions and 9 genes.
The model file names no subsystems; reactions are grouped by the subsystem or pathway that their identifiers have in BiGG, VMH, KEGG or MetaCyc, so a group may be only a fragment of its pathway.

reaction | equation | compartment | EC | gene rule | PMID
dTTP:alpha-D-glucose-1-phosphate thymidylyltransferase | Glucose-1-phosphate + TTP <-> PPi + dTDPglucose | cytosol_0 | 2.7.7.24 | kb|g.215939.CDS.2786 | -
dTDPglucose 4,6-hydro-lyase | dTDPglucose -> H2O + dTDP-4-oxo-6-deoxy-D-glucose | cytosol_0 | 4.2.1.46 | kb|g.215939.CDS.9 or kb|g.215939.CDS.4444 | -
dTDP-4-dehydro-6-deoxy-D-glucose 3,5-epimerase | dTDP-4-oxo-6-deoxy-D-glucose <-> dTDP-4-oxo-L-rhamnose | cytosol_0 | 5.1.3.13 | kb|g.215939.CDS.2051 | -
dTDP-6-deoxy-L-mannose:NADP+ 4-oxidoreductase | NADP + dTDP-rhamnose <-> NADPH + H+ + dTDP-4-oxo-L-rhamnose | cytosol_0 | 1.1.1.133 | ((kb|g.215939.CDS.4033 or kb|g.215939.CDS.2772)) or ((kb|g.215939.CDS.2772 or kb|g.215939.CDS.4033)) | -
1D myo Inositol 3 phosphate phosphohydrolase | H2O + Inositol 3-phosphate -> Phosphate + L-Inositol | cytosol_0 | 3.1.3.25 | kb|g.215939.CDS.2196 | -
ATP:D-glucose 6-phosphotransferase | ATP + D-Glucose <-> ADP + H+ + D-glucose-6-phosphate | cytosol_0 | 2.7.1.1, 2.7.1.2 | kb|g.215939.CDS.2289 or kb|g.215939.CDS.1967 | -

Subsystem: Streptomycin biosynthesis